Organism: Chenopodium quinoa
Source: MapMan bin assignment (MapMan store resource 546)

Reader (10):
aur62002582-ra, aur62020743-ra, aur62027970-ra, aur62028252-ra, aur62030004-ra, aur62032059-ra, aur62032472-ra, aur62032688-ra, aur62040897-ra, aur62042625-ra

MapMan bin: RNA processing > RNA modification > mRNA methylation > N6-methyladenosine methylation reading
Identifier: 16.2.5.2
Parent bin: RNA processing > RNA modification > mRNA methylation
Child terms with annotated genes: RNA processing > RNA modification > mRNA methylation > N6-methyladenosine methylation reading > methylation reader (ECT) (10)
